Organism: Aegilops tauschii
Source: MapMan bin assignment (PLAZA 5.0)

Genes assigned to this bin (1):
- AET3Gv20183300

MapMan bin: Lipid metabolism > lipid degradation > sphingolipid degradation > sphingosine-1-phosphate lyase
Identifier: 5.7.5.4
Parent bin: Lipid metabolism > lipid degradation > sphingolipid degradation
